# Cell wall organisation > hemicellulose > heteromannan

Organism: Erigeron canadensis
Source: MapMan bin assignment (PLAZA 5.0)

Cell wall organisation > hemicellulose > heteromannan > biosynthesis (17):
ECA126G0003 ECA232G0349 ECA232G2515 ECA232G3370 ECA232G4956 ECA233G2419 ECA233G3001 ECA233G3509 ECA233G5275 ECA234G0898 ECA234G3665 ECA238G1458 ECA238G3594 ECA238G3865 ECA246G3830 ECA246G4173 ECA247G1170

Cell wall organisation > hemicellulose > heteromannan > modification and degradation (8):
ECA232G3247, ECA238G1320, ECA246G2692, ECA248G0171, ECA248G0267, ECA248G0360, ECA248G1748, ECA248G1755

Identifier: 21.2.3
Parent bin: Cell wall organisation > hemicellulose
Child terms with annotated genes: Cell wall organisation > hemicellulose > heteromannan > biosynthesis (17); Cell wall organisation > hemicellulose > heteromannan > modification and degradation (8)
